Fatty acid beta-oxidation in Pedobacter nutrimenti

Class: Lipid metabolism. Proteins placed by automatic annotation (unreviewed entries).

Member: 3-hydroxyacyl-CoA dehydrogenase (EC 1.1.1.35). Genes: B0O44_109102 (A0A318ULQ1)
  a (3S)-3-hydroxyacyl-CoA + NAD(+) = a 3-oxoacyl-CoA + NADH + H(+) [RHEA:22432]
